MapMan bin: Protein biosynthesis > ribosome biogenesis > large ribosomal subunit (LSU) > LSU proteome > component RPL13
Species: Chenopodium quinoa
Database: MapMan bin assignment (PLAZA 5.0)
Identifier: 17.1.2.1.13
Parent bin: Protein biosynthesis > ribosome biogenesis > large ribosomal subunit (LSU) > LSU proteome

Genes assigned to this bin (4):
- LOC110692805 (60S ribosomal protein L13-1-like)
- LOC110730337 (60S ribosomal protein L13-1-like)
- LOC110727064 (60S ribosomal protein L13-1-like)
- LOC110732682 (60S ribosomal protein L13-1)
